One subsystem of 293424.3 (emmamglass/bacterialvaginosis_interactions), a genome-scale metabolic model of uncultured Gardnerella sp.: 6 reactions and 5 genes.
The model file names no subsystems; reactions are grouped by the subsystem or pathway that their identifiers have in BiGG, VMH, KEGG or MetaCyc, so a group may be only a fragment of its pathway.
Gene identifiers with a prefix, such as gva:HMPREF0424_1133, appear to be sequence matches in KEGG and can belong to other species.

- 6-Methylmercaptopurine + PRPP ⇌ 6-Methylthioinosine-5'-monophosphate + PPi + H+ in the cytosol. 6-Methylthiopurine 5'-Monophosphate Ribonucleotide:Diphosphate Phospho-D-Ribosyltransferase (EC 2.4.2.8), encoded by gva:HMPREF0424_1133.
- Mercaptopurine + PRPP ⇌ 6-Thioinosine 5'-monophosphate + PPi + H+ in the cytosol. 6-Thioinosine 5'-Monophosphate:Diphosphate Phospho-D-Ribosyltransferase (EC 2.4.2.8), encoded by gva:HMPREF0424_1133.
- 6-Thioinosine 5'-monophosphate + H2O + NAD ⇌ 6-Thioxanthine 5'-monophosphate + NADH + H+ in the cytosol. 6-thioinosine 5'-monophosphate:NAD+ oxidoreductase (EC 1.1.1.205), encoded by gva:HMPREF0424_0814 or gva:HMPREF0424_1082.
- 6-Thioxanthine 5'-monophosphate + H2O + ATP + L-Glutamine ⇌ 6-Thioguanosine monophosphate + PPi + AMP + L-Glutamate + 3 H+ in the cytosol. 6-Thioxanthine 5'-Monophosphate:L-Glutamine Amido-Ligase (Amp-Forming) (EC 6.3.5.2), encoded by gva:HMPREF0424_0626.
- Thioguanine + PRPP ⇌ PPi + H+ + 6-Thioguanosine monophosphate in the cytosol. 6-Thioguanosine Monophosphate:Diphosphate Phospho-D-Ribosyltransferase (EC 2.4.2.8), encoded by gva:HMPREF0424_1133.
- 5-FU + Ribose 1-phosphate → 5-Fluorouridine + Phosphate in the cytosol. 5-fluorouridine:phosphate alpha-D-ribosyltransferase (EC 2.4.2.3), encoded by atm:ANT_25940.

Subsystem: Drug metabolism - other enzymes